Spliceosome - Micromonas commoda
KEGG pathway mis03040
Organism: Micromonas commoda (Eukaryotes > Plants > Green algae > Mamiellophyceae)
The steps and any description are KEGG's general ones. This genome's genes are matched to them by orthology.
Class: Genetic Information Processing > Transcription

After transcription, eukaryotic mRNA precursors contain protein-coding exons and noncoding introns. In the following splicing, introns are excised and exons are joined by a macromolecular complex, the spliceosome. The standard spliceosome is made up of five small nuclear ribonucleoproteins (snRNPs), U1, U2, U4, U5, and U6 snRNPs, and several spliceosome-associated proteins (SAPs). Spliceosomes are not a simple stable complex, but a dynamic family of particles that assemble on the mRNA precursor and help fold it into a conformation that allows transesterification to proceed. Various spliceosome forms (e.g. A-, B- and C-complexes) have been identified.

Genes:
- MICPUN_101189: predicted protein [K13095]
- MICPUN_62857: predicted protein [K13095]
- MICPUN_71437: predicted protein [K12836]
- MICPUN_56849: RNA binding protein [K12837]
- MICPUN_60095: predicted protein [K12837]
- MICPUN_60808: RNA binding protein [K12837]
- MICPUN_63159: predicted protein [K12837]
- MICPUN_64077: predicted protein [K12837]
- MICPUN_89118: predicted protein [K12837]
- MICPUN_95935: predicted protein [K12811; EC 5.6.2.7]
- MICPUN_109373: predicted protein [K12812; EC 5.6.2.7]
- MICPUN_83331: predicted protein [K12858; EC 5.6.2.7]
- EF-TU (MICPUN_97033): elongation factor tu gtp-binding domain protein 2 [K12852]
- MICPUN_104018: predicted protein [K13101]
- MICPUN_57858: predicted protein [K28450]
- MICPUN_83748: predicted protein [K28527]
- MICPUN_61000: DEAD/DEAH box helicase [K12815; EC 5.6.2.6]
- MICPUN_59865: predicted protein [K12816]
- MICPUN_70252: predicted protein [K12817]
- MICPUN_63712: predicted protein [K12819]
- MICPUN_58037: predicted protein [K12818; EC 5.6.2.6]
- MICPUN_97967: hypothetical protein [K12818; EC 5.6.2.6]
- MICPUN_51830: predicted protein [K12820; EC 5.6.2.6]
- MICPUN_109388: predicted protein [K11086]
- MICPUN_58041: predicted protein [K11087]
- MICPUN_84175: predicted protein [K11088]
- MICPUN_63767: predicted protein [K11097]
- MICPUN_87987: predicted protein [K11098]
- MICPUN_58329: predicted protein [K11099]
- snRNP (MICPUN_58651): U1 small nuclear ribonucleoprotein [K11093]
- MICPUN_64702: predicted protein [K12821]
- MICPUN_101215: predicted protein [K12822]
- MICPUN_58886: DEAD/DEAH box helicase [K12823; EC 5.6.2.7]
- MICPUN_66672: predicted protein [K12823; EC 5.6.2.7]
- MICPUN_66819: predicted protein [K12823; EC 5.6.2.7]
- MICPUN_67469: predicted protein [K12823; EC 5.6.2.7]
- MICPUN_82978: predicted protein [K12823; EC 5.6.2.7]
- MICPUN_98380: dead-box ATP-dependent RNA helicase [K12823; EC 5.6.2.7]
- MICPUN_101327: predicted protein [K13098]
- MICPUN_88148: predicted protein [K11092]
- SNF (MICPUN_107397): predicted protein [K11094]
- MICPUN_104601: predicted protein [K12825]
- MICPUN_63373: predicted protein [K12826]
- MICPUN_88700: predicted protein [K12827]
- MICPUN_56819: predicted protein [K12828]
- MICPUN_106896: predicted protein [K12829]
- MICPUN_107017: predicted protein [K12830]
- MICPUN_97407: predicted protein [K12831]
- MICPUN_79721: predicted protein [K12832]
- MICPUN_77085: predicted protein [K12833]
- PHF5 (MICPUN_89348): component of splicing factor SF3B [K12834]
- MICPUN_75405: predicted protein [K12835; EC 5.6.2.7]
- MICPUN_63809: predicted protein [K12839]
- MICPUN_63459: predicted protein [K12840]
- MICPUN_63212: hypothetical protein [K12842]
- MICPUN_95751: predicted protein [K12622]
- MICPUN_80773: predicted protein [K12623]
- MICPUN_83618: predicted protein [K12624]
- MICPUN_59039: predicted protein [K12625]
- MICPUN_84121: predicted protein [K12626]
- MICPUN_81280: predicted protein [K12627]
- PRP3 (MICPUN_60552): U4/U6 small nuclear ribonucleoprotein Prp3 [K12843]
- MICPUN_67596: predicted protein [K12662]
- MICPUN_58982: predicted protein [K09567; EC 5.2.1.8]
- RSP12 (MICPUN_96416): radial spoke protein 12, cyclophilin-like protein [K09567; EC 5.2.1.8]
- MICPUN_84401: predicted protein [K12844]
- MICPUN_89886: predicted protein [K12845]
- MICPUN_63388: mRNA splicing protein [K12855]
- MICPUN_107163: predicted protein [K12856]
- MICPUN_64159: splicing factor [K12857]
- DIM1 (MICPUN_55032): mitosis protein DIM1/U5snRNP-specific component [K12859]
- MICPUN_78752: predicted protein [K12847]
- MICPUN_104310: predicted protein [K11984]
- MICPUN_62422: predicted protein [K12848]
- MICPUN_113390: pre-mrna splicing factor [K12849]
- MICPUN_58101: predicted protein [K12850]
- MICPUN_56935: predicted protein [K10599; EC 2.3.2.27]
- MICPUN_77618: predicted protein [K12860]
- MICPUN_56308: predicted protein [K12861]
- MICPUN_84125: predicted protein [K12862]
- MICPUN_97779: Cwf15/Cwc15 cell cycle control family protein [K12863]
- MICPUN_82193: predicted protein [K12864]
- HSP70H (MICPUN_104823): heat shock 70 kDa protein [K03283]
- MICPUN_61327: stromal heat shock protein 70 kDa, chloroplast precursor [K03283]
- MICPUN_61586: heat shock protein 70 with TPR repeat [K03283]
- MICPUN_79718: heat shock protein 70 [K03283]
- MICPUN_57153: predicted protein [K12865]
- SKIP (MICPUN_55191): gamyb-binding protein [K06063]
- MICPUN_93101: predicted protein [K12867]
- MICPUN_97374: predicted protein [K12869]
- MICPUN_95428: predicted protein [K12870]
- MICPUN_99137: predicted protein [K12733; EC 5.2.1.8]
- MICPUN_63557: predicted protein [K12871]
- MICPUN_68058: predicted protein [K12872]
- MICPUN_76893: predicted protein [K12873]
- MICPUN_78105: predicted protein [K12874]
- MICPUN_60290: predicted protein [K13106]
- MICPUN_76856: predicted protein [K13107]
- MICPUN_57067: KH domain-containing protein [K13108]
- MICPUN_97077: predicted protein [K13025; EC 5.6.2.7]
- MICPUN_80228: predicted protein [K12876]
- MICPUN_85854: predicted protein [K12877]
- MICPUN_88394: predicted protein [K12878]
- THO2 (MICPUN_107427): predicted protein [K12879]
- MICPUN_77396: predicted protein [K12880]
- MICPUN_61488: predicted protein [K13174]
- MICPUN_60648: predicted protein [K13175]
- MICPUN_72375: predicted protein [K13176]
- MICPUN_56144: predicted protein [K12882]
- MICPUN_73957: predicted protein [K12883]
- MICPUN_91839: predicted protein [K12891]
- MICPUN_74643: predicted protein [K12900]
